# Carbohydrate metabolism > nucleotide sugar biosynthesis > UDP-D-glucose 4-epimerase

Organism: Davidia involucrata
Source: MapMan bin assignment (PLAZA 5.0)

Genes assigned to this bin (3):
- Dinv37523
- Dinv37670
- Dinv38989

Identifier: 3.13.8
Parent bin: Carbohydrate metabolism > nucleotide sugar biosynthesis
